A KEGG organism pathway
Organism: Chlamydia psittaci 6BC (Prokaryotes > Bacteria > Chlamydiota > Chlamydia)
Projected from a reference pathway through KEGG orthologs, so not all of it need apply to this organism.

Reaction sequence 1
1) IMP => Xanthosine 5'-phosphate. IMP + NAD+ + H2O <=> Xanthosine 5'-phosphate + NADH + H+ (R01130, EC 1.1.1.205). Catalysed by IMP dehydrogenase: G5O_0606.
2) Xanthosine 5'-phosphate => GMP. ATP + Xanthosine 5'-phosphate + Ammonia <=> AMP + Diphosphate + GMP (R01230, EC 6.3.5.2). Catalysed by GMP synthase (glutamine-hydrolysing): G5O_0605. Alternatively: ATP + Xanthosine 5'-phosphate + L-Glutamine + H2O <=> AMP + Diphosphate + GMP + L-Glutamate (R01231, EC 6.3.5.2). Catalysed by GMP synthase (glutamine-hydrolysing): G5O_0605.
3) GMP <=> GDP. ATP + GMP <=> ADP + GDP (R00332, EC 2.7.4.8). Catalysed by guanylate kinase: G5O_0687.
4) GDP <=> GTP. ATP + GDP <=> ADP + GTP (R00330, EC 2.7.4.6). Catalysed by nucleoside-diphosphate kinase: G5O_0140.

Reaction sequence 2
1) ADP => dADP. dADP + Thioredoxin disulfide + H2O <=> Thioredoxin + ADP (R02017, EC 1.17.4.1). Catalysed by ribonucleoside-diphosphate reductase alpha chain: G5O_0817; ribonucleoside-diphosphate reductase beta chain: G5O_0816.
2) dADP <=> dATP. ATP + dADP <=> ADP + dATP (R01137, EC 2.7.4.6). Catalysed by nucleoside-diphosphate kinase: G5O_0140.
3) New starting compound: GDP => dGDP. dGDP + Thioredoxin disulfide + H2O <=> GDP + Thioredoxin (R02019, EC 1.17.4.1). Catalysed by ribonucleoside-diphosphate reductase alpha chain: G5O_0817; ribonucleoside-diphosphate reductase beta chain: G5O_0816.
4) dGDP <=> dGTP. ATP + dGDP <=> ADP + dGTP (R01857, EC 2.7.4.6). Catalysed by nucleoside-diphosphate kinase: G5O_0140.
5) New starting compound: CDP => dCDP. dCDP + Thioredoxin disulfide + H2O <=> Thioredoxin + CDP (R02024, EC 1.17.4.1). Catalysed by ribonucleoside-diphosphate reductase alpha chain: G5O_0817; ribonucleoside-diphosphate reductase beta chain: G5O_0816.
6) dCDP => dCTP. ATP + dCDP <=> ADP + dCTP (R02326, EC 2.7.4.6). Catalysed by nucleoside-diphosphate kinase: G5O_0140.
7) New starting compound: UDP => dUDP. dUDP + Thioredoxin disulfide + H2O <=> Thioredoxin + UDP (R02018, EC 1.17.4.1). Catalysed by ribonucleoside-diphosphate reductase alpha chain: G5O_0817; ribonucleoside-diphosphate reductase beta chain: G5O_0816.
8) dUDP => dUTP. ATP + dUDP <=> ADP + dUTP (R02331, EC 2.7.4.6). Catalysed by nucleoside-diphosphate kinase: G5O_0140.

Reaction sequence 3 (genes listed for only part of it)
1) AMP => IMP. Reaction R00181. No gene is listed for this step.
2) IMP => Inosine. IMP + H2O <=> Inosine + Orthophosphate (R01126, EC 3.1.3.5). Catalysed by 5'/3'-nucleotidase: G5O_0557.
3) From the substrate of step 1: AMP => Adenosine. AMP + H2O <=> Adenosine + Orthophosphate (R00183, EC 3.1.3.5). Catalysed by 5'/3'-nucleotidase: G5O_0557.
4) Adenosine => Inosine. Adenosine + H2O <=> Inosine + Ammonia (R01560, EC 3.5.4.4). Catalysed by purine-nucleoside/S-methyl-5'-thioadenosine phosphorylase / adenosine deaminase: G5O_0452.
5) Inosine <=> Hypoxanthine. Inosine + Orthophosphate <=> Hypoxanthine + alpha-D-Ribose 1-phosphate (R01863, EC 2.4.2.1). Catalysed by purine-nucleoside/S-methyl-5'-thioadenosine phosphorylase / adenosine deaminase: G5O_0452.
6) Hypoxanthine => Xanthine. Reaction R01768 or R01769. No gene is listed for this step.
7) Xanthine => Urate. Reaction R02103 or R02107. No gene is listed for this step.

Reaction sequence 4 (genes listed for only part of it)
1) IMP => N6-(1,2-Dicarboxyethyl)-AMP. Reaction R01135. No gene is listed for this step.
2) N6-(1,2-Dicarboxyethyl)-AMP => AMP. Reaction R01083. No gene is listed for this step.
3) AMP <=> ADP. ATP + AMP <=> 2 ADP (R00127, EC 2.7.4.3). Catalysed by adenylate kinase: G5O_0573, adk (G5O_0786).
4) ADP <=> ATP. ATP + NDP <=> ADP + Nucleoside triphosphate (R00331, EC 2.7.4.6). Catalysed by nucleoside-diphosphate kinase: G5O_0140.

Reaction sequence 5 (genes listed for only part of it)
1) GMP => Guanosine. GMP + H2O <=> Guanosine + Orthophosphate (R01227, EC 3.1.3.5). Catalysed by 5'/3'-nucleotidase: G5O_0557.
2) Guanosine <=> Guanine. Guanosine + Orthophosphate <=> Guanine + alpha-D-Ribose 1-phosphate (R02147, EC 2.4.2.1). Catalysed by purine-nucleoside/S-methyl-5'-thioadenosine phosphorylase / adenosine deaminase: G5O_0452.
3) Guanine => Xanthine. Reaction R01676. No gene is listed for this step.
4) Xanthine => Urate. Reaction R02103 or R02107. No gene is listed for this step.

Further reactions
* AMP => Adenine. AMP + H2O <=> Adenine + D-Ribose 5-phosphate (R00182, EC 3.2.2.4). Catalysed by AMP nucleosidase: G5O_0913.
* dAMP <=> dADP. ATP + dAMP <=> ADP + dADP (R01547, EC 2.7.4.3). Catalysed by adenylate kinase: G5O_0573, adk.
* dAMP <=> Deoxyadenosine. dAMP + H2O <=> Deoxyadenosine + Orthophosphate (R02088, EC 3.1.3.5). Catalysed by 5'/3'-nucleotidase: G5O_0557.
* Adenosine <=> Adenine. Adenosine + Orthophosphate <=> Adenine + alpha-D-Ribose 1-phosphate (R01561, EC 2.4.2.1). Catalysed by purine-nucleoside/S-methyl-5'-thioadenosine phosphorylase / adenosine deaminase: G5O_0452.
* Xanthosine 5'-phosphate => Xanthosine. Xanthosine 5'-phosphate + H2O <=> Xanthosine + Orthophosphate (R02719, EC 3.1.3.5). Catalysed by 5'/3'-nucleotidase: G5O_0557.
* dGTP => dGMP. dGTP + H2O <=> dGMP + Diphosphate (R01855, EC 3.6.1.-). Catalysed by XTP/dITP diphosphohydrolase: rdgB (G5O_1034).
* dGMP <=> Deoxyguanosine. dGMP + H2O <=> Deoxyguanosine + Orthophosphate (R01968, EC 3.1.3.5). Catalysed by 5'/3'-nucleotidase: G5O_0557.
* dGMP <=> dGDP. ATP + dGMP <=> ADP + dGDP (R02090, EC 2.7.4.8). Catalysed by guanylate kinase: G5O_0687.
* dZMP => dZDP. dZMP + ATP <=> dZDP + ADP (R12852, EC 2.7.4.8). Catalysed by guanylate kinase: G5O_0687.
* dZDP => dZTP. dZDP + ATP <=> dZTP + ADP (R12853, EC 2.7.4.6). Catalysed by nucleoside-diphosphate kinase: G5O_0140.
* IDP <=> ITP. ATP + IDP <=> ADP + ITP (R00722, EC 2.7.4.6). Catalysed by nucleoside-diphosphate kinase: G5O_0140.
* ITP => IMP. ITP + H2O <=> IMP + Diphosphate (R00720, EC 3.6.1.66). Catalysed by XTP/dITP diphosphohydrolase: rdgB.
* XTP => Xanthosine 5'-phosphate. XTP + H2O <=> Xanthosine 5'-phosphate + Diphosphate (R02720, EC 3.6.1.66). Catalysed by XTP/dITP diphosphohydrolase: rdgB.
* dIDP <=> dITP. ATP + dIDP <=> ADP + dITP (R03530, EC 2.7.4.6). Catalysed by nucleoside-diphosphate kinase: G5O_0140.
* dITP => 2'-Deoxyinosine 5'-phosphate. dITP + H2O <=> 2'-Deoxyinosine 5'-phosphate + Diphosphate (R03531, EC 3.6.1.66). Catalysed by XTP/dITP diphosphohydrolase: rdgB.
* 3'-AMP => Adenosine. 3'-AMP + H2O <=> Adenosine + Orthophosphate (R01562, EC 3.1.3.6). Catalysed by 5'/3'-nucleotidase: G5O_0557.
* Guanosine 3'-phosphate => Guanosine. Guanosine 3'-phosphate + H2O <=> Guanosine + Orthophosphate (R02148, EC 3.1.3.6). Catalysed by 5'/3'-nucleotidase: G5O_0557.

This pathway is Purine metabolism - Chlamydia psittaci 6BC.
KEGG pathway chb00230
Class: Metabolism > Nucleotide metabolism

Modules complete in this genome
* Guanine ribonucleotide biosynthesis, IMP => GDP,GTP (M00050)
* Deoxyribonucleotide biosynthesis, ADP/GDP/CDP/UDP => dATP/dGTP/dCTP/dUTP (M00053)
